Purine metabolism - Amylibacter sp. IMCC11727
KEGG pathway amyl00230
Organism: Amylibacter sp. IMCC11727 (Prokaryotes > Bacteria > Alphaproteobacteria > Amylibacter)
The steps and any description are KEGG's general ones. This genome's genes are matched to them by orthology.
Only part of this genome's gene assignments is listed here.
Class: Metabolism > Nucleotide metabolism

De novo purine biosynthesis, PRPP + glutamine => IMP (module M00048, complete in this genome)
Step 1: 5-Phospho-alpha-D-ribose 1-diphosphate + L-Glutamine => 5-Phosphoribosylamine. 5-Phosphoribosylamine + Diphosphate + L-Glutamate <=> L-Glutamine + 5-Phospho-alpha-D-ribose 1-diphosphate + H2O (R01072, EC 2.4.2.14). Catalysed by amidophosphoribosyltransferase: purF (QBD29_08665).
Step 2: 5-Phosphoribosylamine => 5'-Phosphoribosylglycinamide. ATP + 5-Phosphoribosylamine + Glycine <=> ADP + Orthophosphate + 5'-Phosphoribosylglycinamide (R04144, EC 6.3.4.13). Catalysed by phosphoribosylamine---glycine ligase: purD (QBD29_12125).
Step 3: 5'-Phosphoribosylglycinamide => 5'-Phosphoribosyl-N-formylglycinamide. 10-Formyltetrahydrofolate + 5'-Phosphoribosylglycinamide <=> Tetrahydrofolate + 5'-Phosphoribosyl-N-formylglycinamide (R04325, EC 2.1.2.2). Catalysed by phosphoribosylglycinamide formyltransferase 1: purN (QBD29_11595).
Step 4: 5'-Phosphoribosyl-N-formylglycinamide => 2-(Formamido)-N1-(5'-phosphoribosyl)acetamidine. ATP + 5'-Phosphoribosyl-N-formylglycinamide + L-Glutamine + H2O <=> ADP + Orthophosphate + 2-(Formamido)-N1-(5'-phosphoribosyl)acetamidine + L-Glutamate (R04463, EC 6.3.5.3). Catalysed by phosphoribosylformylglycinamidine synthase subunit PurS: purS (QBD29_11365); phosphoribosylformylglycinamidine synthase subunit PurQ / glutaminase: purQ (QBD29_11370); phosphoribosylformylglycinamidine synthase subunit PurL: purL (QBD29_10540).
Step 5: 2-(Formamido)-N1-(5'-phosphoribosyl)acetamidine => Aminoimidazole ribotide. ATP + 2-(Formamido)-N1-(5'-phosphoribosyl)acetamidine <=> ADP + Orthophosphate + Aminoimidazole ribotide (R04208, EC 6.3.3.1). Catalysed by phosphoribosylformylglycinamidine cyclo-ligase: purM (QBD29_11590).
Step 6: Aminoimidazole ribotide => 5-Carboxyamino-1-(5-phospho-D-ribosyl)imidazole. Reaction R07404.
Step 7: 5-Carboxyamino-1-(5-phospho-D-ribosyl)imidazole <=> 1-(5-Phospho-D-ribosyl)-5-amino-4-imidazolecarboxylate (R07405, EC 5.4.99.18). Catalysed by 5-(carboxyamino)imidazole ribonucleotide mutase: purE (QBD29_12960).
Step 8: 1-(5-Phospho-D-ribosyl)-5-amino-4-imidazolecarboxylate <=> 1-(5'-Phosphoribosyl)-5-amino-4-(N-succinocarboxamide)-imidazole. Reaction R04591.
Step 9: 1-(5'-Phosphoribosyl)-5-amino-4-(N-succinocarboxamide)-imidazole <=> 1-(5'-Phosphoribosyl)-5-amino-4-imidazolecarboxamide. 1-(5'-Phosphoribosyl)-5-amino-4-(N-succinocarboxamide)-imidazole <=> Fumarate + 1-(5'-Phosphoribosyl)-5-amino-4-imidazolecarboxamide (R04559, EC 4.3.2.2). Catalysed by adenylosuccinate lyase: purB (QBD29_11340).
Step 10: 1-(5'-Phosphoribosyl)-5-amino-4-imidazolecarboxamide => 1-(5'-Phosphoribosyl)-5-formamido-4-imidazolecarboxamide. 10-Formyltetrahydrofolate + 1-(5'-Phosphoribosyl)-5-amino-4-imidazolecarboxamide <=> Tetrahydrofolate + 1-(5'-Phosphoribosyl)-5-formamido-4-imidazolecarboxamide (R04560, EC 2.1.2.3). Catalysed by phosphoribosylaminoimidazolecarboxamide formyltransferase / IMP cyclohydrolase: purH (QBD29_04055).
Step 11: 1-(5'-Phosphoribosyl)-5-formamido-4-imidazolecarboxamide <=> IMP. IMP + H2O <=> 1-(5'-Phosphoribosyl)-5-formamido-4-imidazolecarboxamide (R01127, EC 3.5.4.10). Catalysed by phosphoribosylaminoimidazolecarboxamide formyltransferase / IMP cyclohydrolase: purH.

Adenine ribonucleotide degradation, AMP => Urate (module M00958, complete in this genome)
Step 1: AMP => IMP. Reaction R00181.
Step 2: IMP => Inosine. IMP + H2O <=> Inosine + Orthophosphate (R01126, EC 3.1.3.5). Catalysed by 5'/3'-nucleotidase: surE (QBD29_08540).
Step 3: From the substrate of step 1: AMP => Adenosine. AMP + H2O <=> Adenosine + Orthophosphate (R00183, EC 3.1.3.5). Catalysed by 5'/3'-nucleotidase: surE.
Step 4: Adenosine => Inosine. Adenosine + H2O <=> Inosine + Ammonia (R01560, EC 3.5.4.4). Catalysed by purine-nucleoside/S-methyl-5'-thioadenosine phosphorylase / adenosine deaminase: pgeF (QBD29_12915).
Step 5: Inosine <=> Hypoxanthine. Inosine + Orthophosphate <=> Hypoxanthine + alpha-D-Ribose 1-phosphate (R01863, EC 2.4.2.1). Catalysed by purine-nucleoside/S-methyl-5'-thioadenosine phosphorylase / adenosine deaminase: pgeF.
Step 6: Hypoxanthine => Xanthine. Hypoxanthine + NAD+ + H2O <=> Xanthine + NADH + H+ (R01768, EC 1.17.1.4). Catalysed by xanthine dehydrogenase small subunit: xdhA (QBD29_14790); xanthine dehydrogenase large subunit: xdhB (QBD29_14795).
Step 7: Xanthine => Urate. Xanthine + NAD+ + H2O <=> Urate + NADH + H+ (R02103, EC 1.17.1.4). Catalysed by xanthine dehydrogenase small subunit: xdhA; xanthine dehydrogenase large subunit: xdhB.

Guanine ribonucleotide biosynthesis, IMP => GDP,GTP (module M00050, complete in this genome)
Step 1: IMP => Xanthosine 5'-phosphate. IMP + NAD+ + H2O <=> Xanthosine 5'-phosphate + NADH + H+ (R01130, EC 1.1.1.205). Catalysed by IMP dehydrogenase: guaB (QBD29_10290).
Step 2: Xanthosine 5'-phosphate => GMP. ATP + Xanthosine 5'-phosphate + Ammonia <=> AMP + Diphosphate + GMP (R01230, EC 6.3.5.2). Catalysed by GMP synthase (glutamine-hydrolysing): guaA (QBD29_09985). Alternatively: ATP + Xanthosine 5'-phosphate + L-Glutamine + H2O <=> AMP + Diphosphate + GMP + L-Glutamate (R01231, EC 6.3.5.2). Catalysed by GMP synthase (glutamine-hydrolysing): guaA.
Step 3: GMP <=> GDP. ATP + GMP <=> ADP + GDP (R00332, EC 2.7.4.8). Catalysed by guanylate kinase: gmk (QBD29_05100).
Step 4: GDP <=> GTP. ATP + GDP <=> ADP + GTP (R00330, EC 2.7.4.6). Catalysed by nucleoside-diphosphate kinase: ndk (QBD29_11610).

Guanine ribonucleotide degradation, GMP => Urate (module M00959, complete in this genome)
Step 1: GMP => Guanosine. GMP + H2O <=> Guanosine + Orthophosphate (R01227, EC 3.1.3.5). Catalysed by 5'/3'-nucleotidase: surE.
Step 2: Guanosine <=> Guanine. Guanosine + Orthophosphate <=> Guanine + alpha-D-Ribose 1-phosphate (R02147, EC 2.4.2.1). Catalysed by purine-nucleoside/S-methyl-5'-thioadenosine phosphorylase / adenosine deaminase: pgeF.
Step 3: Guanine => Xanthine. Guanine + H2O <=> Xanthine + Ammonia (R01676, EC 3.5.4.3). Catalysed by guanine deaminase: guaD (QBD29_10815).
Step 4: Xanthine => Urate. Reaction R02103 (xdhA, xdhB), as in step 7 of module M00958.

Adenine ribonucleotide biosynthesis, IMP => ADP,ATP (module M00049, complete in this genome)
Step 1: IMP => N6-(1,2-Dicarboxyethyl)-AMP. Reaction R01135.
Step 2: N6-(1,2-Dicarboxyethyl)-AMP => AMP. N6-(1,2-Dicarboxyethyl)-AMP <=> Fumarate + AMP (R01083, EC 4.3.2.2). Catalysed by adenylosuccinate lyase: purB.
Step 3: AMP <=> ADP. ATP + AMP <=> 2 ADP (R00127, EC 2.7.4.3). Catalysed by adenylate kinase: QBD29_03415.
Step 4: ADP <=> ATP. ATP + NDP <=> ADP + Nucleoside triphosphate (R00331, EC 2.7.4.6). Catalysed by nucleoside-diphosphate kinase: ndk.

Further reactions
  5-Hydroxyisourate => 5-Hydroxy-2-oxo-4-ureido-2,5-dihydro-1H-imidazole-5-carboxylate. 5-Hydroxyisourate + H2O <=> 5-Hydroxy-2-oxo-4-ureido-2,5-dihydro-1H-imidazole-5-carboxylate (R06601, EC 3.5.2.17). Catalysed by 5-hydroxyisourate hydrolase: uraH (QBD29_17235).
  (S)-Allantoin <=> Allantoate. (S)-Allantoin + H2O <=> Allantoate (R02425, EC 3.5.2.5). Catalysed by allantoinase: puuE (QBD29_17230).
  D-Ribose 5-phosphate => 5-Phospho-alpha-D-ribose 1-diphosphate. ATP + D-Ribose 5-phosphate <=> AMP + 5-Phospho-alpha-D-ribose 1-diphosphate (R01049, EC 2.7.6.1). Catalysed by ribose-phosphate pyrophosphokinase: QBD29_04305.
  1-(5'-Phosphoribosyl)-5-amino-4-imidazolecarboxamide <=> 5-Amino-4-imidazolecarboxyamide. 1-(5'-Phosphoribosyl)-5-amino-4-imidazolecarboxamide + Diphosphate <=> 5-Amino-4-imidazolecarboxyamide + 5-Phospho-alpha-D-ribose 1-diphosphate (R04378, EC 2.4.2.7). Catalysed by adenine phosphoribosyltransferase: QBD29_07635, QBD29_13300.
  Adenine => Hypoxanthine. Adenine + H2O <=> Hypoxanthine + Ammonia (R01244, EC 3.5.4.2). Catalysed by adenine deaminase: ade (QBD29_16590).
  Hypoxanthine => IMP. IMP + Diphosphate <=> Hypoxanthine + 5-Phospho-alpha-D-ribose 1-diphosphate (R01132, EC 2.4.2.8). Catalysed by hypoxanthine phosphoribosyltransferase: hpt (QBD29_09405).
  dAMP <=> dADP. ATP + dAMP <=> ADP + dADP (R01547, EC 2.7.4.3). Catalysed by adenylate kinase: QBD29_03415.
  dADP <=> dATP. ATP + dADP <=> ADP + dATP (R01137, EC 2.7.4.6). Catalysed by nucleoside-diphosphate kinase: ndk.
  dAMP <=> Deoxyadenosine. dAMP + H2O <=> Deoxyadenosine + Orthophosphate (R02088, EC 3.1.3.5, 3.1.3.89). Catalysed by 5'/3'-nucleotidase: surE; 5'-nucleotidase: QBD29_00810.
  AMP <=> Adenine. AMP + Diphosphate <=> Adenine + 5-Phospho-alpha-D-ribose 1-diphosphate (R00190, EC 2.4.2.7). Catalysed by adenine phosphoribosyltransferase: QBD29_07635, QBD29_13300.
  Adenosine <=> Adenine. Adenosine + Orthophosphate <=> Adenine + alpha-D-Ribose 1-phosphate (R01561, EC 2.4.2.1). Catalysed by purine-nucleoside/S-methyl-5'-thioadenosine phosphorylase / adenosine deaminase: pgeF.
  Xanthine => Xanthosine 5'-phosphate. Xanthosine 5'-phosphate + Diphosphate <=> Xanthine + 5-Phospho-alpha-D-ribose 1-diphosphate (R02142, EC 2.4.2.22, 2.4.2.8). Catalysed by hypoxanthine phosphoribosyltransferase: hpt; xanthine phosphoribosyltransferase: gpt (QBD29_05755).
  Xanthosine 5'-phosphate => Xanthosine. Xanthosine 5'-phosphate + H2O <=> Xanthosine + Orthophosphate (R02719, EC 3.1.3.5). Catalysed by 5'/3'-nucleotidase: surE.
  (S)-Ureidoglycine => (S)-Ureidoglycolate. (S)-Ureidoglycine + H2O <=> (S)-Ureidoglycolate + Ammonia (R05554, EC 3.5.3.26). Catalysed by (S)-ureidoglycine aminohydrolase: QBD29_17225.
  ATP => AMP. ATP + H2O <=> AMP + Diphosphate (R00087, EC 3.6.1.9). Catalysed by nucleoside triphosphate diphosphatase: mazG (QBD29_05225).
  3',5'-Cyclic AMP => AMP. 3',5'-Cyclic AMP + H2O <=> AMP (R00191, EC 3.1.4.53). Catalysed by 3',5'-cyclic-AMP phosphodiesterase: QBD29_05965.
  Guanine => GMP. GMP + Diphosphate <=> Guanine + 5-Phospho-alpha-D-ribose 1-diphosphate (R01229, EC 2.4.2.22, 2.4.2.8). Catalysed by hypoxanthine phosphoribosyltransferase: hpt; xanthine phosphoribosyltransferase: gpt.
  dGDP <=> dGTP. ATP + dGDP <=> ADP + dGTP (R01857, EC 2.7.4.6). Catalysed by nucleoside-diphosphate kinase: ndk.
  dGTP => dGMP. dGTP + H2O <=> dGMP + Diphosphate (R01855, EC 3.6.1.-). Catalysed by XTP/dITP diphosphohydrolase: rdgB (QBD29_01180).
  dGMP <=> Deoxyguanosine. dGMP + H2O <=> Deoxyguanosine + Orthophosphate (R01968, EC 3.1.3.5, 3.1.3.89). Catalysed by 5'/3'-nucleotidase: surE; 5'-nucleotidase: QBD29_00810.
  dGMP <=> dGDP. ATP + dGMP <=> ADP + dGDP (R02090, EC 2.7.4.8). Catalysed by guanylate kinase: gmk.
  N6-Succino-2-amino-2'-deoxyadenylate => dZMP. N6-Succino-2-amino-2'-deoxyadenylate <=> dZMP + Fumarate (R12851, EC 4.3.2.2). Catalysed by adenylosuccinate lyase: purB.
  dZMP => dZDP. dZMP + ATP <=> dZDP + ADP (R12852, EC 2.7.4.8). Catalysed by guanylate kinase: gmk.
  dZDP => dZTP. dZDP + ATP <=> dZTP + ADP (R12853, EC 2.7.4.6). Catalysed by nucleoside-diphosphate kinase: ndk.
  GTP => GMP. GTP + H2O <=> GMP + Diphosphate (R00426, EC 3.6.1.9). Catalysed by nucleoside triphosphate diphosphatase: mazG.
  GTP => Guanosine 3'-diphosphate 5'-triphosphate. ATP + GTP <=> AMP + Guanosine 3'-diphosphate 5'-triphosphate (R00429, EC 2.7.6.5). Catalysed by GTP diphosphokinase / guanosine-3',5'-bis(diphosphate) 3'-diphosphatase: QBD29_03675.
  Guanosine 3',5'-bis(diphosphate) <=> GDP. Guanosine 3',5'-bis(diphosphate) + H2O <=> GDP + Diphosphate (R00336, EC 3.1.7.2). Catalysed by GTP diphosphokinase / guanosine-3',5'-bis(diphosphate) 3'-diphosphatase: QBD29_03675.
  IDP <=> ITP. ATP + IDP <=> ADP + ITP (R00722, EC 2.7.4.6). Catalysed by nucleoside-diphosphate kinase: ndk.
  ITP => IMP. ITP + H2O <=> IMP + Diphosphate (R00720, EC 3.6.1.66). Catalysed by XTP/dITP diphosphohydrolase: rdgB; nucleoside triphosphate diphosphatase: mazG.
  XTP => Xanthosine 5'-phosphate. XTP + H2O <=> Xanthosine 5'-phosphate + Diphosphate (R02720, EC 3.6.1.66). Catalysed by XTP/dITP diphosphohydrolase: rdgB.
  dIDP <=> dITP. ATP + dIDP <=> ADP + dITP (R03530, EC 2.7.4.6). Catalysed by nucleoside-diphosphate kinase: ndk.
  dITP => 2'-Deoxyinosine 5'-phosphate. dITP + H2O <=> 2'-Deoxyinosine 5'-phosphate + Diphosphate (R03531, EC 3.6.1.66). Catalysed by XTP/dITP diphosphohydrolase: rdgB.
  3'-AMP => Adenosine. 3'-AMP + H2O <=> Adenosine + Orthophosphate (R01562, EC 3.1.3.6). Catalysed by 5'/3'-nucleotidase: surE.
  Guanosine 3'-phosphate => Guanosine. Guanosine 3'-phosphate + H2O <=> Guanosine + Orthophosphate (R02148, EC 3.1.3.6). Catalysed by 5'/3'-nucleotidase: surE.

Modules complete in this genome
  De novo purine biosynthesis, PRPP + glutamine => IMP (M00048)
  Adenine ribonucleotide biosynthesis, IMP => ADP,ATP (M00049)
  Guanine ribonucleotide biosynthesis, IMP => GDP,GTP (M00050)
  PRPP biosynthesis, ribose-5P => PRPP (M00005)
  Guanine ribonucleotide degradation, GMP => Urate (M00959)
  Adenine ribonucleotide degradation, AMP => Urate (M00958)
